One subsystem of Gut microbiome atlas model msp_0773, a genome-scale metabolic model of unclassified Clostridiales Family XIII. Incertae Sedis (metagenomic species pangenome msp_0773): 6 reactions.
The model file names no subsystems; reactions are grouped by the subsystem or pathway that their identifiers have in BiGG, VMH, KEGG or MetaCyc, so a group may be only a fragment of its pathway.

1. 4-Hydroxybutanoate:NAD+ oxidoreductase, EC 1.1.1.61
   NADH + H+ + 4-Oxobutanoate → NAD + 4-Hydroxybutanoate  (cytosol)

2. acetyl-CoA: 4-hydroxybutanoate CoA transferase, EC 2.8.3.-
   Acetyl-CoA + 4-Hydroxybutanoate ⇌ Acetate + 4-Hydroxybutyryl-CoA  (cytosol)

3. Butanoyl-CoA:acetate CoA-transferase, EC 2.8.3.8
   Acetate + Butyryl-CoA → Acetyl-CoA + Butyrate  (cytosol)

4. 4-hydroxybutyryl-CoA dehydratase, EC 4.2.1.120
   4-Hydroxybutyryl-CoA ⇌ H2O + 3-Butenoyl-CoA  (cytosol)

5. Vinylacetyl-CoA delta3-delta2-isomerase, EC 5.3.3.3
   3-Butenoyl-CoA ⇌ Crotonyl-CoA  (cytosol)

6. 3-Butyn-1-al:NAD+ oxidoreductase, EC 1.2.1.3
   H2O + NAD + 3-Butyn-1-al → NADH + 2 H+ + 3-Butynoate  (cytosol)

Subsystem: Butanoate metabolism